CEP135: predicted functional interactions
Reactome functional interaction network. Organism: Homo sapiens.

- CEP135 has a predicted functional interaction (classifier score) with CEP120 (0.95), CNTROB (0.94), NIN (0.89), SASS6 (0.96).